Organism: Lupinus albus
Source: MapMan bin assignment (PLAZA 5.0)

Genes assigned to this bin (1):
- Lalb_Chr16g0384181

MapMan bin: DNA damage response > homologous recombination repair (HR) > Smc5-Smc6 complex > NSE5-NSE6 subcomplex > component NSE6/SNI1
Identifier: 14.3.6.3.2
Parent bin: DNA damage response > homologous recombination repair (HR) > Smc5-Smc6 complex > NSE5-NSE6 subcomplex
